L-methionine biosynthesis via salvage pathway in Endobacter medicaginis

Class: Amino-acid biosynthesis. Proteins placed by automatic annotation (unreviewed entries).

Sub-pathway: S-methyl-5-thio-alpha-D-ribose 1-phosphate from S-methyl-5'-thioadenosine (phosphorylase route)
Step 1 of 1: S-methyl-5'-thioadenosine phosphorylase (EC 2.4.2.28). Genes: mtnP (FHR90_002199, A0A839UVM1)
  S-methyl-5'-thioadenosine + phosphate = 5-(methylsulfanyl)-alpha-D-ribose 1-phosphate + adenine [RHEA:11852]

Sub-pathway: L-methionine from S-methyl-5-thio-alpha-D-ribose 1-phosphate
Step 1 of 6: S-methyl-5-thioribose-1-phosphate isomerase (EC 5.3.1.23). Genes: mtnA (FHR90_001716, A0A850NUW3)
  5-(methylsulfanyl)-alpha-D-ribose 1-phosphate = 5-(methylsulfanyl)-D-ribulose 1-phosphate [RHEA:19989]
  5-deoxy-alpha-D-ribose 1-phosphate = 5-deoxy-D-ribulose 1-phosphate [RHEA:61296]
Step 2 of 6: methylthioribulose 1-phosphate dehydratase (EC 4.2.1.109). Genes: mtnB (FHR90_001873, A0A839UW33)
  5-(methylsulfanyl)-D-ribulose 1-phosphate = 5-methylsulfanyl-2,3-dioxopentyl phosphate + H2O [RHEA:15549]
Step 3 of 6: acireductone synthase (EC 3.1.3.77). Genes: mtnC (FHR90_001871, A0A839UZI9)
  5-methylsulfanyl-2,3-dioxopentyl phosphate + H2O = 1,2-dihydroxy-5-(methylsulfanyl)pent-1-en-3-one + phosphate [RHEA:21700]
Step 5 of 6: acireductone dioxygenase (Fe(2+)-requiring) (EC 1.13.11.54); acireductone dioxygenase (Ni(2+)-requiring) (EC 1.13.11.53). Genes: mtnD (FHR90_001872, A0A839UW72)
  1,2-dihydroxy-5-(methylsulfanyl)pent-1-en-3-one + O2 = 4-methylsulfanyl-2-oxobutanoate + formate + 2 H(+) [RHEA:24504]
  1,2-dihydroxy-5-(methylsulfanyl)pent-1-en-3-one + O2 = 3-(methylsulfanyl)propanoate + CO + formate + 2 H(+) [RHEA:14161]
